Pathway: Flagellar assembly - Streptomyces fungicidicus
KEGG pathway sfug02040
Organism: Streptomyces fungicidicus (Prokaryotes > Bacteria > Actinomycetota > Streptomyces)
The steps and any description are KEGG's general ones. This genome's genes are matched to them by orthology.
Only part of this genome's gene assignments is listed here.
Class: Cellular Processes > Cell motility

Genes
CNQ36_29045: RNA polymerase sigma factor [K03086]
